Amino acid metabolism > degradation > branched-chain amino acid > leucine > methylcrotonoyl-CoA carboxylase heterodimer
Brachypodium distachyon, MapMan bin assignment (PLAZA 5.0)

Identifier: 4.2.7.5.1
Parent bin: Amino acid metabolism > degradation > branched-chain amino acid > leucine
Child terms with annotated genes: Amino acid metabolism > degradation > branched-chain amino acid > leucine > methylcrotonoyl-CoA carboxylase heterodimer > subunit alpha (1); Amino acid metabolism > degradation > branched-chain amino acid > leucine > methylcrotonoyl-CoA carboxylase heterodimer > subunit beta (1)

Amino acid metabolism > degradation > branched-chain amino acid > leucine > methylcrotonoyl-CoA carboxylase heterodimer > subunit alpha (1):
LOC100828042

Amino acid metabolism > degradation > branched-chain amino acid > leucine > methylcrotonoyl-CoA carboxylase heterodimer > subunit beta (1):
LOC100826561
